Nucleotide Metabolism in Ureaplasma diversum NCTC 246
Subsystem of EMBL GEMs Ureaplasma diversum NCTC 246, a genome-scale metabolic model of Ureaplasma diversum NCTC 246. It holds 3 reactions and 2 genes.
The model file names no subsystems; reactions are grouped by the subsystem or pathway that their identifiers have in BiGG, VMH, KEGG or MetaCyc, so a group may be only a fragment of its pathway.

- AMP + Inorganic triphosphate <-> ADP + Diphosphate in the cytosol. Adenylate kinase (Inorganic triphosphate) (EC 2.7.4.3), encoded by WP_038101508.1.
- ATP + Ammonium + UTP -> ADP + CTP + 2 H+ + Phosphate in the cytosol. CTP synthase  NH3 (EC 6.3.4.2), encoded by WP_038102997.1.
- H+ + H2O + 5-Methylcytosine <-> Ammonium + Thymine in the cytosol. 5-Methylcytosine aminohydrolase (EC 3.5.4.1), no gene assigned.

Genes: WP_038101508.1, WP_038102997.1